Cell wall organisation > pectin > homogalacturonan > biosynthesis > GAUT1:GAUT7 galacturonosyltransferase heterodimer > component GAUT1
Dioscorea dumetorum, MapMan bin assignment (PLAZA 5.0)

Identifier: 21.3.1.1.1.1
Parent bin: Cell wall organisation > pectin > homogalacturonan > biosynthesis > GAUT1:GAUT7 galacturonosyltransferase heterodimer

Genes assigned to this bin (2):
- DDU002G0367
- DDU900G0014
